DTTP biosynthesis in Amnimonas aquatica

Class: Pyrimidine metabolism. Proteins placed by automatic annotation (unreviewed entries).

Member: thymidylate synthase (EC 2.1.1.45). Genes: thyA (C5O18_08155, A0A2P6AR97)
  dUMP + (6R)-5,10-methylene-5,6,7,8-tetrahydrofolate = 7,8-dihydrofolate + dTMP [RHEA:12104]
